EMBL GEMs Tenacibaculum maritimum NBRC 15946 NCIMB 2154: genome-scale metabolic model of Tenacibaculum maritimum NBRC 15946 NCIMB 2154
Built automatically with CarveMe from the RefSeq genome (Machado et al. 2018, PMID 30192979).

The model has 1380 reactions, 1015 metabolites and 527 genes. Metabolites by compartment: cytosol 744, periplasm 148, extracellular space 123.
The model file names no subsystems; reactions are grouped by the subsystem or pathway that their identifiers have in BiGG, VMH, KEGG or MetaCyc, so a group may be only a fragment of its pathway.

Subsystems (reactions, genes):
- Exchange and demand reactions: 125, 0
- Cell Envelope Biosynthesis: 124, 35
- Cofactor and Prosthetic Group Biosynthesis: 113, 89
- Glycerophospholipid metabolism: 106, 12
- Nucleotide Salvage Pathway: 89, 41
- Transport, Inner Membrane: 83, 25
- Transport, Outer Membrane Porin: 52, 2
- Membrane Lipid Metabolism: 51, 24
- Alternate Carbon Metabolism: 38, 29
- Transport: 35, 21
- Transport, extracellular: 32, 10
- Arginine and proline metabolism: 25, 21
- Inorganic Ion Transport and Metabolism: 25, 9
- Reactions with no subsystem: 24, 14
- Murein Recycling: 23, 13
- Purine and Pyrimidine Biosynthesis: 22, 19
- Lipopolysaccharide Biosynthesis / Recycling: 20, 13
- Valine, leucine, and isoleucine metabolism: 19, 13
- Methionine Metabolism: 19, 18
- Tyrosine, Tryptophan, and Phenylalanine Metabolism: 19, 18
- Glycolysis / Gluconeogenesis: 17, 18
- Lysine metabolism: 16, 8
- Histidine metabolism: 14, 15
- Transport, Outer Membrane: 13, 1
- Cysteine Metabolism: 12, 21
- Citric Acid Cycle: 11, 12
- Amino acids and related molecules: 11, 7
- Threonine and Lysine Metabolism: 11, 11
- Oxidative Phosphorylation: 10, 10
- Murein Biosynthesis: 9, 5
- Folate Metabolism: 9, 5
- Glycine and Serine Metabolism: 8, 10
- 4 hydroxyphenylacetate catabolism: 7, 3
- Lipids: 7, 6
- Vitamins and Cofactor Biosynthesis: 7, 4
- Alanine and Aspartate Metabolism: 7, 8
- NAD Metabolism: 7, 8
- Tyrosine metabolism: 6, 3
- Pentose phosphate pathway: 6, 6
- Mannan Metabolism: 6, 2
- Anaplerotic Reactions: 6, 8
- Fatty Acid Metabolism: 5, 1
- Glutamate metabolism: 5, 7
- Nitrogen metabolism: 5, 3
- Aromatic Compounds Degradation, Toluene Pathway: 4, 2
- Lysine biosynthesis: 4, 3
- Amino Acid Metabolism: 4, 2
- Pyrimidine metabolism: 4, 3
- Aromatic Compounds Degradation, B Ketoadipate pathway: 4, 1
- Valine, leucine and isoleucine degradation: 4, 3
- Riboflavin metabolism: 3, 3
- Nucleotides and nucleic acids: 3, 3
- Nucleotide Metabolism: 3, 3
- TCA cycle: 3, 4
- Sulfur metabolism: 3, 1
- Energy Metabolism: 3, 1
- Folate biosynthesis: 3, 2
- Sterol Biosynthesis: 3, 1
- Glucan Metabolism: 3, 1
- Glycine, serine, alanine, and threonine metabolism: 3, 2
- Methylglyoxal Metabolism: 3, 2
- Fatty acid synthesis: 3, 2
- Fatty Acid Degradation: 2, 2
- Nucleotides: 2, 3
- Glycerolipid metabolism: 2, 2
- Membrane bioenergetics: 2, 1
- Purine metabolism: 2, 2
- Polyprenyl Metabolism: 2, 1
- Carbohydrates and related molecules: 2, 0
- Galactose metabolism: 2, 0
- Glutathione metabolism: 2, 1
- Biomass and maintenance functions: 2, 4
- Gluconeogenesis: 2, 1
- Respiration: 2, 1
- Aromatic Compound degradation: 2, 1
- Ubiquinone and other terpenoid-quinone biosynthesis: 1, 1
- Urea cycle and metabolism of amino groups: 1, 1
- Pyruvate metabolism: 1, 1
- Coenzymes and prosthetic groups: 1, 1
- IMP Biosynthesis: 1, 2
- Phenylalanine, tyrosine and tryptophan biosynthesis: 1, 2
- UTP/CTP de novo Synthesis: 1, 1
- Tetrahydrobiopterin: 1, 1
- Cellulose Metabolism: 1, 1
- Fatty acid activation: 1, 1
- Methane metabolism: 1, 2
- Glycine, serine and threonine metabolism: 1, 0
- One carbon pool by folate: 1, 2
- Membrane Metabolism: 1, 0
- Glyoxylate and dicarboxylate metabolism: 1, 1
- Glyoxylate Metabolism: 1, 0
- Calvin cycle/Pentose phosphate pathway: 1, 0
- Other Amino Acid Metabolism: 1, 1
- Butanoate metabolism: 1, 2
- Terpenoid backbone biosynthesis: 1, 1
- Fatty acid elongation: 1, 2
- Respiratory chain: 1, 1
- 1 2 Propanediol Catabolism: 1, 0
- Other: 1, 0
- Nitrite metabolism: 1, 1
- Central Metabolism: 1, 2
- Homogentisate Pathway: 1, 1
- Redox Metabolism: 1, 1
- Vitamin B6 metabolism: 1, 1
- Pyridoxine Metabolism: 1, 1
- Glycogen and sucrose metabolism: 1, 1
- Alanine, aspartate and glutamate metabolism: 1, 0
- Lipopolysaccharide biosynthesis: 1, 1
- Cofactor and Prosthetic Group Metabolism: 1, 3
- Tryptophan metabolism: 1, 1

Biomass reaction Biomass reaction: 0.000215957 10-Formyltetrahydrofolate + 0.497466 L-Alanine + 0.000215957 S-Adenosyl-L-methionine + 0.286451 L-Arginine + 0.233442 L-Asparagine + 0.233442 L-Aspartate + 52.4155 ATP + 0.00504062 Calcium + 0.00504062 Chloride + 0.000557809 Coenzyme A + 9.68419e-05 Co2+ + 0.129292 CTP + 0.000686609 Cu2+ + 0.0886878 L-Cysteine + 0.0253397 DATP + 0.0261638 DCTP + 0.0261638 DGTP + 0.0253397 DTTP + 0.000215957 Flavin adenine dinucleotide oxidized + 0.00650293 Fe2+ + 0.00756142 Fe3+ + 0.254849 L-Glutamine + 0.254849 L-Glutamate + 0.59329 Glycine + 0.208303 GTP + 47.0666 H2O + 0.0917461 L-Histidine + 0.281354 L-Isoleucine + 0.189029 Potassium + 0.436303 L-Leucine + 0.332324 L-Lysine + 0.148832 L-Methionine + 0.00840103 Magnesium + 0.000215957 5,10-Methylenetetrahydrofolate + 0.000669178 Mn2+ + 9.68419e-05 Menaquinol 8 + 0.00177318 Nicotinamide adenine dinucleotide + 0.000432883 Nicotinamide adenine dinucleotide phosphate + 0.179414 L-Phenylalanine + 0.214074 L-Proline + 0.000215957 Pyridoxal 5'-phosphate + 0.000215957 Riboflavin + 0.208977 L-Serine + 0.004201 Sulfate + 0.000215957 5,6,7,8-Tetrahydrofolate + 0.000215957 Thiamine diphosphate + 0.245675 L-Threonine + 0.0550478 L-Tryptophan + 0.133541 L-Tyrosine + 0.0968419 Undecaprenyl-diphospho-N-acetylmuramoyl-(N-acetylglucosamine)-L-ala-D-glu-meso-2,6-diaminopimeloyl-D-ala-D-ala + 0.139553 UTP + 0.409798 L-Valine + 0.000330231 Zinc => 52.2462 ADP + 52.2462 H+ + 52.242 Phosphate + 0.749462 Diphosphate